Ligand: ANGPT1
Organism: Canis lupus familiaris
Protein name: Angiopoietin-1

Receptors in cell-cell communication lists:
ITGA5: listed by ConnectomeDB2025; inferred from the human pair; PMID 15781448
ITGB1: listed by ConnectomeDB2025; inferred from the human pair; PMID 15690488, 15781448, 19379779
TEK: listed by ConnectomeDB2025; inferred from the human pair; PMID 12427764, 8980223, 8980224, 9723709
TIE1: listed by ConnectomeDB2025; inferred from the human pair; PMID 11172728, 15851516